# Porphyrin metabolism - Gemmobacter fulvus
KEGG pathway gfu00860
Organism: Gemmobacter fulvus (Prokaryotes > Bacteria > Alphaproteobacteria > Gemmobacter)
The steps and any description are KEGG's general ones. This genome's genes are matched to them by orthology.
Class: Metabolism > Metabolism of cofactors and vitamins

Cobalamin biosynthesis, aerobic, uroporphyrinogen III => precorrin 2 => cobyrinate a,c-diamide (module M00925, complete in this genome):
1. Uroporphyrinogen III => Precorrin 2. 2 S-Adenosyl-L-methionine + Uroporphyrinogen III <=> 2 S-Adenosyl-L-homocysteine + Precorrin 2 (R03194, EC 2.1.1.107). Catalysed by uroporphyrin-III C-methyltransferase: cobA (KM031_02860), cobA (KM031_03325).
2. Precorrin 2 => Precorrin 3A. S-Adenosyl-L-methionine + Precorrin 2 <=> S-Adenosyl-L-homocysteine + Precorrin 3A + H+ (R03948, EC 2.1.1.130). Catalysed by precorrin-2/cobalt-factor-2 C20-methyltransferase: KM031_03290.
3. Precorrin 3A => Precorrin 3B. Precorrin 3A + Oxygen + NADH + H+ <=> Precorrin 3B + NAD+ + H2O (R05217, EC 1.14.13.83). Catalysed by precorrin-3B synthase: cobG (KM031_03280).
4. Precorrin 3B => Precorrin 4. S-Adenosyl-L-methionine + Precorrin 3B <=> S-Adenosyl-L-homocysteine + Precorrin 4 (R05180, EC 2.1.1.131). Catalysed by precorrin-3B C17-methyltransferase / cobalt-factor III methyltransferase: cobJ (KM031_03295).
5. Precorrin 4 => Precorrin 5. S-Adenosyl-L-methionine + Precorrin 4 <=> S-Adenosyl-L-homocysteine + Precorrin 5 (R05181, EC 2.1.1.133). Catalysed by precorrin-4/cobalt-precorrin-4 C11-methyltransferase: cobM (KM031_03315).
6. Precorrin 5 => Precorrin 6X. Precorrin 6X + Acetate + S-Adenosyl-L-homocysteine <=> Precorrin 5 + S-Adenosyl-L-methionine + H2O (R05219, EC 2.1.1.152). Catalysed by precorrin-6A synthase: cobF (KM031_03350).
7. Precorrin 6X => Precorrin 6Y. Precorrin 6Y + NADP+ <=> Precorrin 6X + NADPH + H+ (R05150, EC 1.3.1.54). Catalysed by precorrin-6A/cobalt-precorrin-6A reductase: KM031_03300.
8. Precorrin 6Y => Precorrin 8X. 2 S-Adenosyl-L-methionine + Precorrin 6Y <=> 2 S-Adenosyl-L-homocysteine + Precorrin 8X + CO2 (R05149, EC 2.1.1.132). Catalysed by precorrin-6B C5,15-methyltransferase / cobalt-precorrin-6B C5,C15-methyltransferase: cbiE (KM031_03305).
9. Precorrin 8X <=> Hydrogenobyrinate (R05177, EC 5.4.99.61). Catalysed by precorrin-8X/cobalt-precorrin-8 methylmutase: KM031_03285.
10. Hydrogenobyrinate => Hydrogenobyrinate a,c diamide. Hydrogenobyrinate + 2 L-Glutamine + 2 ATP + 2 H2O <=> Hydrogenobyrinate a,c diamide + 2 Orthophosphate + 2 L-Glutamate + 2 ADP (R05224, EC 6.3.5.9). Catalysed by cobyrinic acid a,c-diamide synthase: KM031_03320.
11. Hydrogenobyrinate a,c diamide => Cob(II)yrinate a,c diamide. Hydrogenobyrinate a,c diamide + Cobalt ion + ATP + H2O <=> Cob(II)yrinate a,c diamide + Orthophosphate + ADP + H+ (R05227, EC 6.6.1.2). Catalysed by cobaltochelatase CobN: cobN (KM031_03275); cobaltochelatase CobS: cobS (KM031_04520); cobaltochelatase CobT: cobT (KM031_04525).

Heme biosynthesis, plants and bacteria, glutamate => heme (module M00121, partly present):
1. L-Glutamate => L-Glutamyl-tRNA(Glu). tRNA(Glu) + L-Glutamate + ATP <=> L-Glutamyl-tRNA(Glu) + Diphosphate + AMP (R05578, EC 6.1.1.17). Catalysed by glutamyl-tRNA synthetase: KM031_05975, KM031_14425.
2. L-Glutamyl-tRNA(Glu) => (S)-4-Amino-5-oxopentanoate. Reaction R04109. No gene is listed for this step.
3. (S)-4-Amino-5-oxopentanoate => 5-Aminolevulinate. 5-Aminolevulinate <=> (S)-4-Amino-5-oxopentanoate (R02272, EC 5.4.3.8). Catalysed by glutamate-1-semialdehyde 2,1-aminomutase: KM031_13530, KM031_20180.
4. 5-Aminolevulinate => Porphobilinogen. 2 5-Aminolevulinate <=> Porphobilinogen + 2 H2O (R00036, EC 4.2.1.24). Catalysed by porphobilinogen synthase: hemB (KM031_00885).
5. Porphobilinogen => Hydroxymethylbilane. 4 Porphobilinogen + H2O <=> Hydroxymethylbilane + 4 Ammonia (R00084, EC 2.5.1.61). Catalysed by hydroxymethylbilane synthase: hemC (KM031_12840).
6. Hydroxymethylbilane => Uroporphyrinogen III. Hydroxymethylbilane <=> Uroporphyrinogen III + H2O (R03165, EC 4.2.1.75). Catalysed by uroporphyrinogen-III synthase: KM031_09435.
7. Uroporphyrinogen III => Coproporphyrinogen III. Uroporphyrinogen III <=> Coproporphyrinogen III + 4 CO2 (R03197, EC 4.1.1.37). Catalysed by uroporphyrinogen decarboxylase: hemE (KM031_12845).
8. Coproporphyrinogen III => Protoporphyrinogen IX. Coproporphyrinogen III + Oxygen <=> Protoporphyrinogen IX + 2 CO2 + 2 H2O (R03220, EC 1.3.3.3). Catalysed by coproporphyrinogen III oxidase: hemF (KM031_12855). Alternatively: Coproporphyrinogen III + 2 S-Adenosyl-L-methionine <=> Protoporphyrinogen IX + 2 CO2 + 2 L-Methionine + 2 5'-Deoxyadenosine (R06895, EC 1.3.98.3). Catalysed by oxygen-independent coproporphyrinogen III oxidase: hemN (KM031_12775).
9. Protoporphyrinogen IX => Protoporphyrin. Protoporphyrinogen IX + 3 Acceptor <=> Protoporphyrin + 3 Reduced acceptor (R12605, EC 1.3.99.-). Catalysed by protoporphyrinogen IX oxidase: hemJ (KM031_09265).
10. Protoporphyrin => Heme. Protoporphyrin + Fe2+ <=> Heme + 2 H+ (R00310, EC 4.98.1.1). Catalysed by protoporphyrin/coproporphyrin ferrochelatase: hemH (KM031_09945).

Cobalamin biosynthesis, anaerobic, uroporphyrinogen III => sirohydrochlorin => cobyrinate a,c-diamide (module M00924, partly present):
1. Uroporphyrinogen III => Precorrin 2. Reaction R03194 (cobA), as in step 1 of module M00925.
2. Precorrin 2 => Sirohydrochlorin. Reaction R03947. No gene is listed for this step.
3. Sirohydrochlorin => Cobalt-sirohydrochlorin. Reaction R05807. No gene is listed for this step.
4. Cobalt-sirohydrochlorin => Cobalt-factor III. Cobalt-sirohydrochlorin + S-Adenosyl-L-methionine <=> Cobalt-factor III + S-Adenosyl-L-homocysteine (R05808, EC 2.1.1.151). Catalysed by precorrin-2/cobalt-factor-2 C20-methyltransferase: KM031_03290.
5. Cobalt-factor III => Cobalt-precorrin 4. S-Adenosyl-L-methionine + Cobalt-factor III + Reduced acceptor <=> S-Adenosyl-L-homocysteine + Cobalt-precorrin 4 + Acceptor (R11580, EC 2.1.1.272). Catalysed by precorrin-3B C17-methyltransferase / cobalt-factor III methyltransferase: cobJ.
6. Cobalt-precorrin 4 => Cobalt-precorrin 5A. Cobalt-precorrin 4 + S-Adenosyl-L-methionine <=> Cobalt-precorrin 5A + S-Adenosyl-L-homocysteine (R05810, EC 2.1.1.271). Catalysed by precorrin-4/cobalt-precorrin-4 C11-methyltransferase: cobM.
7. Cobalt-precorrin 5A => Cobalt-precorrin 5B. Cobalt-precorrin 5A + H2O <=> Cobalt-precorrin 5B + Acetaldehyde (R07772, EC 3.7.1.12). Catalysed by cobalt-precorrin 5A hydrolase: KM031_03310.
8. Cobalt-precorrin 5B => Cobalt-precorrin 6. Reaction R07773. No gene is listed for this step.
9. Cobalt-precorrin 6 => Cobalt-dihydro-precorrin 6. Cobalt-precorrin 6 + NADH + H+ <=> Cobalt-dihydro-precorrin 6 + NAD+ (R05812, EC 1.3.1.106). Catalysed by precorrin-6A/cobalt-precorrin-6A reductase: KM031_03300.
10. Cobalt-dihydro-precorrin 6 => Cobalt-precorrin 7. Cobalt-dihydro-precorrin 6 + S-Adenosyl-L-methionine <=> Cobalt-precorrin 7 + S-Adenosyl-L-homocysteine + CO2 (R07774, EC 2.1.1.196). Catalysed by precorrin-6B C5,15-methyltransferase / cobalt-precorrin-6B C5,C15-methyltransferase: cbiE.
11. Cobalt-precorrin 7 => Cobalt-precorrin 8. Cobalt-precorrin 7 + S-Adenosyl-L-methionine <=> Cobalt-precorrin 8 + S-Adenosyl-L-homocysteine (R07775, EC 2.1.1.289). Catalysed by precorrin-6B C5,15-methyltransferase / cobalt-precorrin-6B C5,C15-methyltransferase: cbiE.
12. Cobalt-precorrin 8 <=> Cobyrinate (R05814, EC 5.4.99.60). Catalysed by precorrin-8X/cobalt-precorrin-8 methylmutase: KM031_03285.
13. Cobyrinate => Cob(II)yrinate a,c diamide. Cobyrinate + 2 L-Glutamine + 2 ATP + 2 H2O <=> Cob(II)yrinate a,c diamide + 2 L-Glutamate + 2 ADP + 2 Orthophosphate (R05815, EC 6.3.5.11). Catalysed by cobyrinic acid a,c-diamide synthase: KM031_03320.

Cobalamin biosynthesis, cobyrinate a,c-diamide => cobalamin (module M00122, partly present):
1. Cob(II)yrinate a,c diamide => Adenosyl cobyrinate a,c diamide. 2 ATP + 2 Cob(II)yrinate a,c diamide + [Reduced NADPH---hemoprotein reductase] <=> 2 Triphosphate + 2 Adenosyl cobyrinate a,c diamide + [Oxidized NADPH---hemoprotein reductase] (R12184, EC 2.5.1.17). Catalysed by cob(I)alamin adenosyltransferase: KM031_11750; cob(I)alamin adenosyltransferase: cobO (KM031_03260).
2. Adenosyl cobyrinate a,c diamide => Adenosyl cobyrinate hexaamide. Adenosyl cobyrinate a,c diamide + 4 L-Glutamine + 4 ATP + 4 H2O <=> Adenosyl cobyrinate hexaamide + 4 L-Glutamate + 4 Orthophosphate + 4 ADP (R05225, EC 6.3.5.10). Catalysed by adenosylcobyric acid synthase: KM031_03255.
3. Adenosyl cobyrinate hexaamide => Adenosyl cobinamide. ATP + Adenosyl cobyrinate hexaamide + (R)-1-Aminopropan-2-ol <=> ADP + Orthophosphate + Adenosyl cobinamide (R07302, EC 6.3.1.10). Catalysed by cobalamin biosynthesis protein CobC: KM031_11540; adenosylcobinamide-phosphate synthase: cbiB (KM031_11535).
4. Adenosyl cobinamide => Adenosyl cobinamide phosphate. Adenosyl cobinamide + ATP <=> Adenosyl cobinamide phosphate + ADP (R05221, EC 2.7.1.156). Catalysed by adenosylcobinamide kinase / adenosylcobinamide-phosphate guanylyltransferase: cobU (KM031_03655). Alternatively: Adenosyl cobinamide + GTP <=> Adenosyl cobinamide phosphate + GDP (R06558, EC 2.7.1.156). Catalysed by adenosylcobinamide kinase / adenosylcobinamide-phosphate guanylyltransferase: cobU.
  Alternative to steps 3-4: Adenosyl cobyrinate hexaamide => Adenosyl cobinamide phosphate. Adenosyl cobyrinate hexaamide + D-1-Aminopropan-2-ol O-phosphate + ATP <=> Adenosyl cobinamide phosphate + ADP + Orthophosphate (R06529, EC 6.3.1.10). Catalysed by cobalamin biosynthesis protein CobC: KM031_11540; adenosylcobinamide-phosphate synthase: cbiB.
5. Adenosyl cobinamide phosphate => Adenosine-GDP-cobinamide. Adenosyl cobinamide phosphate + GTP <=> Adenosine-GDP-cobinamide + Diphosphate (R05222, EC 2.7.7.62). Catalysed by adenosylcobinamide kinase / adenosylcobinamide-phosphate guanylyltransferase: cobU.
6. New starting compound: Dimethylbenzimidazole => N1-(5-Phospho-alpha-D-ribosyl)-5,6-dimethylbenzimidazole. Nicotinate D-ribonucleotide + Dimethylbenzimidazole <=> Nicotinate + N1-(5-Phospho-alpha-D-ribosyl)-5,6-dimethylbenzimidazole + H+ (R04148, EC 2.4.2.21). Catalysed by nicotinate-nucleotide--dimethylbenzimidazole phosphoribosyltransferase: cobT (KM031_05050).
7. N1-(5-Phospho-alpha-D-ribosyl)-5,6-dimethylbenzimidazole => alpha-Ribazole. Reaction R04594. No gene is listed for this step.
8. Adenosine-GDP-cobinamide + alpha-Ribazole => Cobamide coenzyme. Cobamide coenzyme + GMP <=> Adenosine-GDP-cobinamide + alpha-Ribazole (R05223, EC 2.7.8.26). Catalysed by adenosylcobinamide-GDP ribazoletransferase: KM031_05055.

Further reactions:
  Coproporphyrin III => Fe-coproporphyrin III. Fe-coproporphyrin III + 2 H+ <=> Coproporphyrin III + Fe2+ (R11329, EC 4.99.1.9). Catalysed by protoporphyrin/coproporphyrin ferrochelatase: hemH.
  Glycine => 5-Aminolevulinate. Succinyl-CoA + Glycine <=> 5-Aminolevulinate + CoA + CO2 (R00830, EC 2.3.1.37). Catalysed by 5-aminolevulinate synthase: hemA (KM031_01670).
  Cob(I)yrinate a,c diamide => Adenosyl cobyrinate a,c diamide. Cob(I)yrinate a,c diamide + ATP <=> Adenosyl cobyrinate a,c diamide + Triphosphate (R05220, EC 2.5.1.17). Catalysed by cob(I)alamin adenosyltransferase: KM031_11750; cob(I)alamin adenosyltransferase: cobO.
  Uroporphyrinogen I => Coproporphyrinogen I. Uroporphyrinogen I <=> Coproporphyrinogen I + 4 CO2 (R04972, EC 4.1.1.37). Catalysed by uroporphyrinogen decarboxylase: hemE.
  Fe2+ => Fe3+. Oxygen + 4 Fe2+ + 4 H+ <=> 4 Fe3+ + 2 H2O (R00078, EC 1.16.3.1). Catalysed by bacterioferritin: bfr (KM031_14130).
  Heme => Heme O. Heme + H2O + trans,trans-Farnesyl diphosphate <=> Heme O + Diphosphate (R07411, EC 2.5.1.141). Catalysed by heme o synthase: KM031_15585.
  Heme O => Heme A. Heme O + H2O + 2 Acceptor <=> Heme A + 2 Reduced acceptor (R07412, EC 1.17.99.9). Catalysed by heme a synthase: KM031_07225.
  Heme => Biliverdin-IX-delta + Fe2+. Heme + 3 Reduced acceptor + 3 Oxygen <=> Biliverdin-IX-delta + CO + Fe2+ + 3 Acceptor + 3 H2O (R11816, EC 1.14.99.58). Catalysed by heme oxygenase (biliverdin-IX-beta and delta-forming): KM031_14060.
  Heme => Biliverdin-IX-beta + Fe2+. Heme + 3 Reduced acceptor + 3 Oxygen <=> Biliverdin-IX-beta + CO + Fe2+ + 3 Acceptor + 3 H2O (R11817, EC 1.14.99.58). Catalysed by heme oxygenase (biliverdin-IX-beta and delta-forming): KM031_14060.
  Cob(I)alamin => Cobamide coenzyme. ATP + Cob(I)alamin <=> Triphosphate + Cobamide coenzyme (R01492, EC 2.5.1.17). Catalysed by cob(I)alamin adenosyltransferase: KM031_11750; cob(I)alamin adenosyltransferase: cobO.
  Cobinamide => Adenosyl cobinamide. ATP + Cobinamide <=> Triphosphate + Adenosyl cobinamide (R07268, EC 2.5.1.17). Catalysed by cob(I)alamin adenosyltransferase: KM031_11750; cob(I)alamin adenosyltransferase: cobO.

Modules complete in this genome:
  Cobalamin biosynthesis, aerobic, uroporphyrinogen III => precorrin 2 => cobyrinate a,c-diamide (M00925)
